A KEGG organism pathway
Organism: Macrococcoides canis (Prokaryotes > Bacteria > Bacilli > Macrococcoides)
Genes are placed on KEGG's reference pathway by orthology. The organism may not use every step.

## Reactions
* L-Tyrosine => L-Tyrosyl-tRNA(Tyr). ATP + L-Tyrosine + tRNA(Tyr) <=> AMP + Diphosphate + L-Tyrosyl-tRNA(Tyr) (R02918, EC 6.1.1.1). Catalysed by tyrosyl-tRNA synthetase: tyrS (MCCS_18150).
* L-Alanine => L-Alanyl-tRNA. ATP + L-Alanine + tRNA(Ala) <=> AMP + Diphosphate + L-Alanyl-tRNA (R03038, EC 6.1.1.7). Catalysed by alanyl-tRNA synthetase: alaS (MCCS_15920).
* L-Arginine => L-Arginyl-tRNA(Arg). ATP + L-Arginine + tRNA(Arg) <=> AMP + Diphosphate + L-Arginyl-tRNA(Arg) (R03646, EC 6.1.1.19). Catalysed by arginyl-tRNA synthetase: argS (MCCS_23640).
* L-Asparagine => L-Asparaginyl-tRNA(Asn). ATP + L-Asparagine + tRNA(Asn) <=> AMP + Diphosphate + L-Asparaginyl-tRNA(Asn) (R03648, EC 6.1.1.22). Catalysed by asparaginyl-tRNA synthetase: asnS (MCCS_12890).
* L-Asparaginyl-tRNA(Asn) => L-Aspartyl-tRNA(Asn). L-Asparaginyl-tRNA(Asn) + L-Glutamate + Orthophosphate + ADP <=> L-Aspartyl-tRNA(Asn) + L-Glutamine + ATP + H2O (R04212, EC 6.3.5.6). Catalysed by aspartyl-tRNA(Asn)/glutamyl-tRNA(Gln) amidotransferase subunit A: gatA (MCCS_20930); aspartyl-tRNA(Asn)/glutamyl-tRNA(Gln) amidotransferase subunit B: gatB (MCCS_20920); aspartyl-tRNA(Asn)/glutamyl-tRNA(Gln) amidotransferase subunit C: gatC (MCCS_20940).
* L-Cysteine => L-Cysteinyl-tRNA(Cys). ATP + L-Cysteine + tRNA(Cys) <=> AMP + Diphosphate + L-Cysteinyl-tRNA(Cys) (R03650, EC 6.1.1.16). Catalysed by cysteinyl-tRNA synthetase: cysS (MCCS_24300).
* L-Glutamate => L-Glutamyl-tRNA(Gln). ATP + L-Glutamate + tRNA(Gln) <=> AMP + Diphosphate + L-Glutamyl-tRNA(Gln) (R03651, EC 6.1.1.24). Catalysed by nondiscriminating glutamyl-tRNA synthetase: gltX (MCCS_24330).
* Glutaminyl-tRNA => L-Glutamyl-tRNA(Gln). Glutaminyl-tRNA + L-Glutamate + Orthophosphate + ADP <=> L-Glutamyl-tRNA(Gln) + L-Glutamine + ATP + H2O (R03905, EC 6.3.5.7). Catalysed by aspartyl-tRNA(Asn)/glutamyl-tRNA(Gln) amidotransferase subunit A: gatA; aspartyl-tRNA(Asn)/glutamyl-tRNA(Gln) amidotransferase subunit B: gatB; aspartyl-tRNA(Asn)/glutamyl-tRNA(Gln) amidotransferase subunit C: gatC.
* Glycine => Glycyl-tRNA(Gly). ATP + Glycine + tRNA(Gly) <=> AMP + Diphosphate + Glycyl-tRNA(Gly) (R03654, EC 6.1.1.14). Catalysed by glycyl-tRNA synthetase: glyQS_1 (MCCS_15030), glyQS_2 (MCCS_15420).
* L-Histidine => L-Histidyl-tRNA(His). ATP + L-Histidine + tRNA(His) <=> AMP + Diphosphate + L-Histidyl-tRNA(His) (R03655, EC 6.1.1.21). Catalysed by histidyl-tRNA synthetase: hisS (MCCS_16060).
* L-Isoleucine => L-Isoleucyl-tRNA(Ile). ATP + L-Isoleucine + tRNA(Ile) <=> AMP + Diphosphate + L-Isoleucyl-tRNA(Ile) (R03656, EC 6.1.1.5). Catalysed by isoleucyl-tRNA synthetase: ileS (MCCS_09940).
* L-Leucine => L-Leucyl-tRNA. ATP + L-Leucine + tRNA(Leu) <=> AMP + Diphosphate + L-Leucyl-tRNA (R03657, EC 6.1.1.4). Catalysed by leucyl-tRNA synthetase: leuS (MCCS_18470).
* L-Lysine => L-Lysyl-tRNA. ATP + L-Lysine + tRNA(Lys) <=> AMP + Diphosphate + L-Lysyl-tRNA (R03658, EC 6.1.1.6). Catalysed by lysyl-tRNA synthetase, class II: lysS (MCCS_24600).
* L-Methionine => L-Methionyl-tRNA. ATP + L-Methionine + tRNA(Met) <=> AMP + Diphosphate + L-Methionyl-tRNA (R03659, EC 6.1.1.10). Catalysed by methionyl-tRNA synthetase: metG (MCCS_24890).
* L-Methionyl-tRNA + 10-Formyltetrahydrofolate <=> Tetrahydrofolate + N-Formylmethionyl-tRNA (R03940, EC 2.1.2.9). Catalysed by methionyl-tRNA formyltransferase: fmt (MCCS_10290).
* L-Phenylalanine => L-Phenylalanyl-tRNA(Phe). ATP + L-Phenylalanine + tRNA(Phe) <=> AMP + Diphosphate + L-Phenylalanyl-tRNA(Phe) (R03660, EC 6.1.1.20). Catalysed by phenylalanyl-tRNA synthetase alpha chain: pheS (MCCS_17280); phenylalanyl-tRNA synthetase beta chain: pheT_1 (MCCS_17270).
* L-Proline => L-Prolyl-tRNA(Pro). ATP + L-Proline + tRNA(Pro) <=> AMP + Diphosphate + L-Prolyl-tRNA(Pro) (R03661, EC 6.1.1.15). Catalysed by prolyl-tRNA synthetase: proS (MCCS_10890).
* L-Serine => L-Seryl-tRNA(Ser). ATP + L-Serine + tRNA(Ser) <=> AMP + Diphosphate + L-Seryl-tRNA(Ser) (R03662, EC 6.1.1.11). Catalysed by seryl-tRNA synthetase: serS (MCCS_00150).
* L-Threonine => L-Threonyl-tRNA(Thr). ATP + L-Threonine + tRNA(Thr) <=> AMP + Diphosphate + L-Threonyl-tRNA(Thr) (R03663, EC 6.1.1.3). Catalysed by threonyl-tRNA synthetase: thrS (MCCS_17600).
* L-Tryptophan => L-Tryptophanyl-tRNA(Trp). ATP + L-Tryptophan + tRNA(Trp) <=> AMP + Diphosphate + L-Tryptophanyl-tRNA(Trp) (R03664, EC 6.1.1.2). Catalysed by tryptophanyl-tRNA synthetase: trpS (MCCS_08340).
* L-Valine => L-Valyl-tRNA(Val). ATP + L-Valine + tRNA(Val) <=> AMP + Diphosphate + L-Valyl-tRNA(Val) (R03665, EC 6.1.1.9). Catalysed by valyl-tRNA synthetase: valS (MCCS_16960).
* L-Aspartate => L-Aspartyl-tRNA(Asp). tRNA(Asp) + L-Aspartate + ATP <=> L-Aspartyl-tRNA(Asp) + Diphosphate + AMP (R05577, EC 6.1.1.12). Catalysed by aspartyl-tRNA synthetase: aspS (MCCS_16050).
* L-Glutamate => L-Glutamyl-tRNA(Glu). tRNA(Glu) + L-Glutamate + ATP <=> L-Glutamyl-tRNA(Glu) + Diphosphate + AMP (R05578, EC 6.1.1.24). Catalysed by nondiscriminating glutamyl-tRNA synthetase: gltX.
* L-Serine => L-Seryl-tRNA(Sec). ATP + L-Serine + tRNA(Sec) <=> AMP + Diphosphate + L-Seryl-tRNA(Sec) (R08218, EC 6.1.1.11). Catalysed by seryl-tRNA synthetase: serS.

## Other genes on the map
* MCCS_24510: tRNA-Ala [K14218]
* MCCS_04870: tRNA-Ala [K14218]
* MCCS_20230: tRNA-Ala [K14218]
* MCCS_20250: tRNA-Arg [K14219]
* MCCS_17120: tRNA-Arg [K14219]
* MCCS_24530: tRNA-Arg [K14219]
* MCCS_19500: tRNA-Asn [K14220]
* MCCS_04900: tRNA-Asn [K14220]
* MCCS_19570: tRNA-Asn [K14220]
* MCCS_19540: tRNA-Asp [K14221]
* MCCS_20180: tRNA-Asp [K14221]
* MCCS_00250: tRNA-Asp [K14221]
* MCCS_20110: tRNA-Cys [K14222]
* MCCS_20120: tRNA-Gln [K14223]
* MCCS_04940: tRNA-Gln [K14223]
* MCCS_00240: tRNA-Glu [K14224]
* MCCS_04910: tRNA-Glu [K14224]
* MCCS_19490: tRNA-Glu [K14224]
* MCCS_22360: tRNA-Glu [K14224]
* MCCS_24550: tRNA-Gly [K14225]
* MCCS_19510: tRNA-Gly [K14225]
* MCCS_15790: tRNA-Gly [K14225]
* MCCS_20270: tRNA-Gly [K14225]
* MCCS_22340: tRNA-Gly [K14225]
* MCCS_20100: tRNA-Gly [K14225]
* MCCS_19520: tRNA-His [K14226]
* MCCS_20130: tRNA-His [K14226]
* MCCS_04860: tRNA-Ile [K14227]
* MCCS_24490: tRNA-Ile [K14227]
* MCCS_24540: tRNA-Leu [K14228]
* MCCS_20080: tRNA-Leu [K14228]
* MCCS_20260: tRNA-Leu [K14228]
* MCCS_20280: tRNA-Leu [K14228]
* MCCS_22350: tRNA-Leu [K14228]
* MCCS_04950: tRNA-Lys [K14229]
* MCCS_20290: tRNA-Lys [K14229]
* MCCS_24560: tRNA-Lys [K14229]
* MCCS_20190: tRNA-Met [K14230]
* MCCS_19550: tRNA-Met [K14230]
* MCCS_20210: tRNA-Met [K14230]
* MCCS_20220: tRNA-Met [K14230]
* MCCS_19530: tRNA-Phe [K14231]
* MCCS_20170: tRNA-Phe [K14231]
* MCCS_20240: tRNA-Pro [K14232]
* MCCS_24520: tRNA-Pro [K14232]
* MCCS_19480: tRNA-Ser [K14233]
* MCCS_19560: tRNA-Ser [K14233]
* MCCS_20200: tRNA-Ser [K14233]
* MCCS_25170: tRNA-Ser [K14233]
* MCCS_20160: tRNA-Thr [K14234]
* MCCS_24570: tRNA-Thr [K14234]
* MCCS_20300: tRNA-Thr [K14234]
* MCCS_20140: tRNA-Trp [K14235]
* MCCS_04930: tRNA-Tyr [K14236]
* MCCS_20150: tRNA-Tyr [K14236]
* MCCS_04920: tRNA-Val [K14237]
* MCCS_20310: tRNA-Val [K14237]
* MCCS_24580: tRNA-Val [K14237]

Name of this pathway: Aminoacyl-tRNA biosynthesis - Macrococcoides canis
KEGG pathway mcak00970
Class: Genetic Information Processing > Translation
